CDP-diacylglycerol biosynthesis II

Organism: Elaeis guineensis
Source: OilpalmCyc enzyme list, placed on PMN pathways by enzyme name (computationally predicted pathway/genome database)

Identifier: PWY0-1319
Pathway class: CDP-diacylglycerol Biosynthesis
Part of: phosphatidylglycerol biosynthesis I (plastidic)
Linked pathways: glycerone phosphate -> glycolysis I (from glucose 6-phosphate); a CDP-diacylglycerol -> cardiolipin biosynthesis I -> phosphatidylserine and phosphatidylethanolamine biosynthesis I
Evidence in the reference record: experimental

Summary (from the reference record of this pathway):
This pathway occurs in the plastid. It supplies CDP-diacylglycerol for phosphatidylglycerol biosynthesis. Plastid envelop and thylakoid membranes are predominated by glycolipids. Phosphatidylglycerol is the the only phospholipid found in chloroplast thylakoids, and is critical for the structural and functional integrity of the thylakoid membranes. Note that this pathway is different from CDP-diacylglycerol biosynthesis I. For the two acyl transfer reactions, the acyl donors are acyl-ACP, not acyl-CoA. In this pathway, phosphatidylglycerol is assembled de novo from the newly synthesized fatty acids (acyl-ACPs) within the plastid. It is also referred as the prokaryotic pathway. In Arabidopsis, this pathway accounts for about 85% of phosphatidylglycerol in the plastid.

Reaction steps:
1. glycerone phosphate + NAD(P)H + H+ => sn-glycerol 3-phosphate + NAD(P)+ (EC 1.1.1.94; GLYC3PDEHYDROGBIOSYN-RXN)
   no enzyme is linked to this step in the database
2. an acyl-[acyl-carrier protein] + sn-glycerol 3-phosphate => a 2-lysophosphatidate + a soluble [acyl-carrier protein] (EC 2.3.1.15; RXN-10462)
   enzyme: acyl-acp:sn-glycerol-3-phosphate 1-O-acyltransferase, encoded by p5.00_sc00007_p0233, p5.00_sc00009_p0118, p5.00_sc00009_p0119, p5.00_sc00010_p0043, p5.00_sc00167_p0052, p5.00_sc00075_p0018, p5.00_sc00213_p0012, p5.00_sc00084_p0033, p5.00_sc00025_p0116, p5.00_sc00027_p0125, p5.00_sc00336_p0004, p5.00_sc00003_p0005, p5.00_sc00033_p0213, p5.00_sc00787_p0001, p5.00_sc00043_p0054, p5.00_sc02278_p0001
3. a 2-lysophosphatidate + an acyl-[acyl-carrier protein] => a phosphatidate + a soluble [acyl-carrier protein] (EC 2.3.1.51; 1-ACYLGLYCEROL-3-P-ACYLTRANSFER-RXN)
   no enzyme is linked to this step in the database
4. CTP + a phosphatidate + H+ => a CDP-diacylglycerol + diphosphate (EC 2.7.7.41; CDPDIGLYSYN-RXN)
   enzyme: CTP:phosphatidate cytidyltransferase, encoded by p5.00_sc00136_p0052, p5.00_sc00013_p0066, p5.00_sc00027_p0150, p5.00_sc00027_p0151, p5.00_sc00036_p0103

Genes (21): p5.00_sc00007_p0233, p5.00_sc00009_p0118, p5.00_sc00009_p0119, p5.00_sc00010_p0043, p5.00_sc00167_p0052, p5.00_sc00075_p0018, p5.00_sc00213_p0012, p5.00_sc00084_p0033, p5.00_sc00025_p0116, p5.00_sc00027_p0125, p5.00_sc00336_p0004, p5.00_sc00003_p0005, p5.00_sc00033_p0213, p5.00_sc00787_p0001, p5.00_sc00043_p0054, p5.00_sc02278_p0001, p5.00_sc00136_p0052, p5.00_sc00013_p0066, p5.00_sc00027_p0150, p5.00_sc00027_p0151, p5.00_sc00036_p0103
